L-threonine biosynthesis in Flavobacterium pallidum

Class: Amino-acid biosynthesis. Proteins placed by automatic annotation (unreviewed entries).

Sub-pathway: L-threonine from L-aspartate
Step 1 of 5: aspartate kinase (EC 2.7.2.4). Genes: HYN49_02755 (A0A2S1SET0)
  L-aspartate + ATP = 4-phospho-L-aspartate + ADP [RHEA:23776]
Step 1 of 5: aspartate kinase (EC 2.7.2.4); homoserine dehydrogenase (EC 1.1.1.3). Genes: HYN49_09290 (A0A2S1SI61)
  L-aspartate + ATP = 4-phospho-L-aspartate + ADP [RHEA:23776]
  L-homoserine + NAD(+) = L-aspartate 4-semialdehyde + NADH + H(+) [RHEA:15757]
  L-homoserine + NADP(+) = L-aspartate 4-semialdehyde + NADPH + H(+) [RHEA:15761]
Step 2 of 5: aspartate-semialdehyde dehydrogenase (EC 1.2.1.11). Genes: asd (HYN49_04150, A0A2S1SFH7)
  L-aspartate 4-semialdehyde + phosphate + NADP(+) = 4-phospho-L-aspartate + NADPH + H(+) [RHEA:24284]
Step 4 of 5: homoserine kinase (EC 2.7.1.39). Genes: thrB (HYN49_09285, A0A2S1SI35)
  L-homoserine + ATP = O-phospho-L-homoserine + ADP + H(+) [RHEA:13985]
Step 5 of 5: threonine synthase (EC 4.2.3.1). Genes: HYN49_09280 (A0A2S1SI38)
  O-phospho-L-homoserine + H2O = L-threonine + phosphate [RHEA:10840]

Not placed at a step:
Other members. Genes: HYN49_09535 (A0A2S1SI78)
